A KEGG organism pathway
Organism: Thalassomonas actiniarum (Prokaryotes > Bacteria > other Gammaproteobacteria > Thalassomonas)
The steps and any description are KEGG's general ones. This genome's genes are matched to them by orthology.

Genes:
- SG35_012410: M15 family metallopeptidase [K08641; EC 3.4.13.22]
- SG35_010210: hypothetical protein [K08641; EC 3.4.13.22]
- SG35_024880: D-alanine--D-alanine ligase [K01921; EC 6.3.2.4]
- alr (SG35_024270): alanine racemase [K01775; EC 5.1.1.1]
- murF (SG35_024910): UDP-N-acetylmuramoyl-tripeptide--D-alanyl-D-alanine ligase [K01929; EC 6.3.2.10]
- mraY (SG35_024905): phospho-N-acetylmuramoyl-pentapeptide-transferase [K01000; EC 2.7.8.13]
- murG (SG35_024890): undecaprenyldiphospho-muramoylpentapeptide beta-N-acetylglucosaminyltransferase [K02563; EC 2.4.1.227]

This pathway is Vancomycin resistance - Thalassomonas actiniarum.
KEGG pathway tact01502
Class: Human Diseases > Drug resistance: antimicrobial

Vancomycin (VCM) is a glycopeptide antibiotic agent that inhibits the synthesis of peptidolgycan in the production of bacterial cell walls. It is active in most Gram-positive bacteria and acts by binding to the D-Ala-D-Ala C-terminus of pentapeptide, thus blocking the addition of subunits to the peptidoglycan backbone. The resistance to VCM was first described among enterococci in the late 1980s in Europe. Subsequently, vancomycin-resistant enteococci (VRE) have been observed in many countries. The genes encoding resistance are carried on plasmids that can tranfer themselves from cell to cell and on tranponsons that can jump from plamids to the chromosome. Up to now, at least six resistance operon types are characterized, namely VanA, VanB, VanC, VanD, VanE and VanG. The VanA and VanB operons are detected on plasmids or in the chromosome, whereas the rest are found in the chromosome. In addition, Streptomyces, which is non-pathogenic, non-glycopeptide-producing actinomycete, also shows high-level resistance to VCM. In Streptomyces, novel genes (vanK and vanJ) are characterized with no counterparts found in the resistance clusters of pathogenic bacteria. The expression of vancomycin resistance pathway is induced by the VanS-VanR two component system, and D-Ala-D-Lac or D-Ala-D-Ser dipsipeptides are formed in place of D-Ala-D-Ala dipeptide. Thus, VCM cannot bind to pentadepsipeptide[D-Lac] or pentadepsipeptide[D-Ser]. The D-Ala-D-Lac variation shows high levels of resistance to VCM, especially in VanA type, wheras the D-Ala-D-Ser variation shows low levels of resistance. The modified pepidoglycan can interact with cross-linking enzymes (PBPs), thus cell wall is successfully formed.
